GMP biosynthesis in Aliidiomarina minuta

Class: Purine metabolism. Proteins placed by automatic annotation (unreviewed entries).

Sub-pathway: GMP from XMP (L-Gln route)
Step 1 of 1: GMP synthase (glutamine-hydrolyzing) (EC 6.3.5.2). Genes: guaA (CWE09_06865, A0A432W8M4)
  XMP + L-glutamine + ATP + H2O = GMP + L-glutamate + AMP + diphosphate + 2 H(+) [RHEA:11680]
